MapMan bin: Coenzyme metabolism > pyridoxalphosphate biosynthesis > salvage biosynthetic pathway
Species: Oryza brachyantha
Database: MapMan bin assignment (PLAZA 5.0)
Identifier: 7.7.2
Parent bin: Coenzyme metabolism > pyridoxalphosphate biosynthesis
Child terms with annotated genes: Coenzyme metabolism > pyridoxalphosphate biosynthesis > salvage biosynthetic pathway > pyridoxal kinase (SNO1/SOS4) (1)

Coenzyme metabolism > pyridoxalphosphate biosynthesis > salvage biosynthetic pathway > pyridoxal kinase (SNO1/SOS4) (1):
OB12G24670
